Organism: Cytobacillus oceanisediminis. Proteins placed by automatic annotation (unreviewed entries).

Sub-pathway: FMN from riboflavin (ATP route)
Step 1 of 1: riboflavin kinase (EC 2.7.1.26); FAD synthase (EC 2.7.7.2). Genes: IQ19_02351 (A0A562JW43)
  riboflavin + ATP = FMN + ADP + H(+) [RHEA:14357]
  FMN + ATP + H(+) = FAD + diphosphate [RHEA:17237]

Pathway: FMN biosynthesis (cofactor biosynthesis) in Cytobacillus oceanisediminis.
